Heme biosynthesis in Haloquadratum walsbyi C23 DSM 16854 C23

Genome GCF_000237865.1 (Euryarchaeota); 8 of 14 orthologous groups present.

- GlnS, Glutamyl-tRNA synthetase (COG0008; EC 6.1.1.17): HQRW_RS10210 (WP_049892304.1, 584 aa)
  tRNA(Glu) + L-glutamate + ATP = L-glutamyl-tRNA(Glu) + AMP + diphosphate
- HemA, Glutamyl-tRNA reductase (COG0373; EC 1.2.1.70): HQRW_RS12860 (WP_014556936.1, 454 aa)
  (S)-4-amino-5-oxopentanoate + tRNA(Glu) + NADP(+) = L-glutamyl-tRNA(Glu) + NADPH + H(+)
- HemL, Glutamate-1-semialdehyde aminotransferase (COG0001; EC 5.4.3.8): HQRW_RS13395 (WP_011572639.1, 446 aa)
  (S)-4-amino-5-oxopentanoate = 5-aminolevulinate
- HemB, Delta-aminolevulinic acid dehydratase (porphobilinogen synthase) (COG0113; EC 4.2.1.24): HQRW_RS13375 (WP_049892357.1, 326 aa)
  2 5-aminolevulinate = porphobilinogen + 2 H2O + H(+)
- HemC, Porphobilinogen deaminase (COG0181; EC 2.5.1.61): HQRW_RS13400 (WP_014557008.1, 394 aa)
  4 porphobilinogen + H2O = hydroxymethylbilane + 4 NH4(+)
- HemD, Uroporphyrinogen-III synthase (COG1587; EC 4.2.1.75): HQRW_RS13410 (WP_014557010.1, 284 aa)
  hydroxymethylbilane = uroporphyrinogen III + H2O
- HemY, Protoporphyrinogen IX oxidase (COG1232; EC 1.3.3.4): HQRW_RS12785 (WP_014556924.1, 477 aa)
  protoporphyrinogen IX + 3 O2 = protoporphyrin IX + 3 H2O2
- CysG2, Siroheme synthase (precorrin-2 oxidase/ferrochelatase domain) (COG1648; EC 1.3.1.76): HQRW_RS12855 (WP_011572534.1, 223 aa)
  precorrin-2 + NAD(+) = sirohydrochlorin + NADH + 2 H(+)
Not found in this genome: HemE (COG0407), HemF (COG0408), HemN (COG0635), FldA (COG0716), HemJ (COG1981), HemH (COG0276)
